Oxidoreductases: acting on the CH-OH group of donors (EC 1.1) in the metabolic network bigg_iMM1415 of Mus musculus (Mouse)

- Glyoxylate oxidase, peroxisomal (GLXO2p): glyoxylate + O2 + H2O => H(+) + oxalate + H2O2 [peroxisome]. Genes: Hao1 or Hao2. EC 1.1.3.15, 1.2.3.5
- Glycolate dehydrogenase (NADP) (GLYCLTDy): NADPH + H(+) + glyoxylate => NADP(+) + glycolate [cytoplasm]. Genes: Grhpr. EC 1.1.1.79
- Glycolate dehydrogenase (NADP), mitochondrial (GLYCLTDym): NADPH + H(+) + glyoxylate => NADP(+) + glycolate [mitochondrion]. EC 1.1.1.79
- Hydroxypyruvate reductase (NADPH) (HPYRRy): NADPH + H(+) + 3-hydroxypyruvate => (R)-glycerate + NADP(+) [cytoplasm]. Genes: Grhpr. EC 1.1.1.81, 1.1.1.79
- (S)-2-hydroxy-acid oxidase (GLYCTO1p): glycolate + O2 => glyoxylate + H2O2 [peroxisome]. Genes: Hao1 or Hao2. EC 1.1.3.15
- Phosphogluconate dehydrogenase, endoplasmic reticulum (GNDer): NADP(+) + 6-phospho-D-gluconate => NADPH + CO2 + D-ribulose 5-phosphate [endoplasmic reticulum]. EC 1.1.1.44
- Phosphogluconate dehydrogenase (GND): NADP(+) + 6-phospho-D-gluconate => NADPH + CO2 + D-ribulose 5-phosphate [cytoplasm]. Genes: Pgd. EC 1.1.1.44
- Hydroxypyruvate reductase (NADH) (HPYRR2x): NADH + 2 H(+) + 3-hydroxypyruvate => NAD(+) + L-glyceric acid [cytoplasm]. Genes: 160287 or Ldha or (Ldha and Ldhb) or Ldhb or Ldhc or Ldhd or Ldhal6b. EC 1.1.1.291
- 3 beta-hydroxysteroid dehydrogenase/delta 5-->4-isomerase type I (HSD3B12r): NAD(+) + 3beta-hydroxyandrost-5-en-17-one => androst-4-ene-3,17-dione + NADH + H(+) [endoplasmic reticulum]. Genes: Hsd3b1. EC 1.1.1.145, 5.3.3.1
- 3 beta-hydroxysteroid dehydrogenase/delta 5-->4-isomerase type I (HSD3B13r): NAD(+) + 17alpha-hydroxypregnenolone => 17alpha-hydroxyprogesterone + NADH + H(+) [endoplasmic reticulum]. Genes: Hsd3b1. EC 1.1.1.145, 5.3.3.1
- 3 beta-hydroxysteroid dehydrogenase/delta 5-->4-isomerase type I (HSD3B13): NAD(+) + 17alpha-hydroxypregnenolone => 17alpha-hydroxyprogesterone + NADH + H(+) [cytoplasm]. Genes: Hsd3b2. EC 1.1.1.145, 5.3.3.1
- Hydroxy-delta-5-steroid dehydrogenase, 3 beta- and steroid delta-isomerase 7 (HSD3B7): 7alpha-hydroxycholesterol + NAD(+) => NADH + H(+) + 7alpha-hydroxycholest-4-en-3-one [endoplasmic reticulum]. Genes: Hsd3b7. EC 1.1.1.181
- Hydroxy-delta-5-steroid dehydrogenase, 3 beta- and steroid delta-isomerase 7 (HSD3B7P): 7alpha-hydroxycholesterol + NADP(+) => NADPH + H(+) + 7alpha-hydroxycholest-4-en-3-one [endoplasmic reticulum]. Genes: Hsd3b7. EC 1.1.1.181
- Isocitrate dehydrogenase NAD (ICDHxm): NAD(+) + isocitrate(3-) => NADH + 2-oxoglutarate + CO2 [mitochondrion]. Genes: Idh3a and Idh3g and Idh3b. EC 1.1.1.41
- L-lactate dehydrogenase, mitochondria (LDH_Lm): NADH + H(+) + pyruvate <=> NAD(+) + (S)-lactate [mitochondrion]. Genes: Ldha. EC 1.1.1.27
- Phosphoglycerate dehydrogenase (PGCD): NAD(+) + (2R)-3-phosphoglycerate => NADH + H(+) + 3-phosphooxypyruvate [cytoplasm]. Genes: Phgdh. EC 1.1.1.95
- L-threonine 3-dehydrogenase, mitochondrial (R01465m): (2S)-2-amino-3-oxobutanoate + NADH + H(+) <=> NAD(+) + L-threonine [mitochondrion]. EC 1.1.1.103
- Retinol dehydrogenase (9-cis,NADPH) (RDH2a): 9-cis-retinol + NADP(+) => 9-cis-retinal + NADPH + H(+) [cytoplasm]. Genes: Rdh11 or Rdh12 or Rdh13 or Rdh14 or Rdh8 or Sdr16c5. EC 1.1.1.105
- Retinol dehydrogenase (11-cis,NADPH) (RDH3a): 11-cis-retinol + NADP(+) => 11-cis-retinal + NADPH + H(+) [cytoplasm]. Genes: Rdh11 or Rdh12 or Rdh13 or Rdh14 or Sdr16c5. EC 1.1.1, 1.1.1.-
- 3-hydroxyisobutyrate dehydrogenase, mitochondrial (HIBDm): NADH + H(+) + 2-methyl-3-oxopropanoate <=> (S)-3-hydroxy-2-methylpropanoate + NAD(+) [mitochondrion]. Genes: Hibadh. EC 1.1.1.31
- Hydroxymethylglutaryl CoA reductase (ir) (HMGCOARr): (3S)-3-hydroxy-3-methylglutaryl-CoA + 2 NADPH + 2 H(+) => CoA + (R)-mevalonate + 2 NADP(+) [endoplasmic reticulum]. Genes: Hmgcr. EC 1.1.1.34
- Hydroxymethylglutaryl CoA reductase (ir) (HMGCOARx): (3S)-3-hydroxy-3-methylglutaryl-CoA + 2 NADPH + 2 H(+) => CoA + (R)-mevalonate + 2 NADP(+) [peroxisome]. Genes: Hmgcr. EC 1.1.1.34
- 11-beta-hydroxysteroid dehydrogenase type 1 (HSD11B1r): NADP(+) + cortisol <=> NADPH + H(+) + cortisone [endoplasmic reticulum]. Genes: Hsd11b1. EC 1.1.1.146
- 11-beta-hydroxysteroid dehydrogenase type 2 (HSD11B2r): NADH + H(+) + cortisone <=> NAD(+) + cortisol [endoplasmic reticulum]. Genes: Hsd11b2. EC 1.1.1.146, 1.1.1.51
- 3 alpha-hydroxysteroid dehydrogenase (type 3) (HSD3A1r): NADH + H(+) + 5alpha-androstan-3,17-dione <=> NAD(+) + androsterone [endoplasmic reticulum]. Genes: Akr1c6. EC 1.1.1.209, 1.1.1.105, 1.1.1.239, 1.1.1.210
- 3 alpha-hydroxysteroid dehydrogenase (type 3) (HSD3A2r): NADP(+) + androsterone <=> NADPH + H(+) + 5alpha-androstan-3,17-dione [endoplasmic reticulum]. Genes: Akr1c6. EC 1.1.1.209, 1.1.1.357, 1.3.1.20
- 3 beta-hydroxysteroid dehydrogenase/delta 5-->4-isomerase type I (HSD3B11r): NAD(+) + pregnenolone => progesterone + NADH + H(+) [endoplasmic reticulum]. Genes: Hsd3b1. EC 1.1.1.145, 5.3.3.1
- 3 beta-hydroxysteroid dehydrogenase/delta 5-->4-isomerase type I (HSD3B11): NAD(+) + pregnenolone => progesterone + NADH + H(+) [cytoplasm]. Genes: Hsd3b2. EC 1.1.1.145, 5.3.3.1
- Retinol dehydrogenase (13-cis,NADH) (RDH4): NADH + 13-cis-retinal + H(+) <=> 13-cis-retinol + NAD(+) [cytoplasm]. Genes: Rdh5. EC 1.1.1.1
- DTDP-4-dehydrorhamnose reductase (TDPDRR): dTDP-4-dehydro-beta-L-rhamnose + NADPH + H(+) => dTDP-beta-L-rhamnose + NADP(+) [cytoplasm]. EC 1.1.1.133
- Aldo-keto reductase family 1, member C1 (chlordecone reductase; 3-alpha hydroxysteroid dehydrogenase, type I; dihydrodiol dehydrogenase 4) (AKR1C1): progesterone + NADPH + H(+) => (20S)-hydroxypregn-4-en-3-one + NADP(+) [cytoplasm]. Genes: Akr1c21. EC 1.1.1.149, 1.1.1.62
- Retinol dehydrogenase (11-cis,NADH) (RDH3): NADH + 11-cis-retinal + H(+) <=> 11-cis-retinol + NAD(+) [cytoplasm]. Genes: Rdh5. EC 1.1.1.315
- Aldo-keto reductase family 1, member C4 (chlordecone reductase; 3-alpha hydroxysteroid dehydrogenase, type I; dihydrodiol dehydrogenase 4) (AKR1C41): NADH + H(+) + 7alpha-hydroxy-5beta-cholestan-3-one => 5beta-cholestane-3alpha,7alpha-diol + NAD(+) [cytoplasm]. Genes: Akr1c6. EC 1.1.1.213, 1.1.1.50
- C-3 sterol keto reductase (zymosterol) (C3STKR2r): NADPH + H(+) + zymosterone => NADP(+) + zymosterol [endoplasmic reticulum]. Genes: Hsd17b4. EC 1.1.1.270
- Arabinose reductase (ARABR): aldehydo-L-arabinose + NADPH + H(+) => NADP(+) + L-arabinitol [cytoplasm]. Genes: Akr1a1 or Akr1b1 or Akr7a5. EC 1.1.1.21, 1.1.1.2
- Choline dehydrogenase (FAD acceptor), mitochondrial (CHOLD2m): FAD + choline => FADH2 + 2 H(+) + betaine aldehyde [mitochondrion]. Genes: Chdh. EC 1.1.99.1
- (2S,3S)-3-hydroxy-2-methylbutanoyl-CoA:NAD+ oxidoreductase (HACD9m): 2-methyl-3-oxobutanoyl-CoA + NADH + H(+) <=> (2S,3S)-3-hydroxy-2-methylbutanoyl-CoA + NAD(+) [mitochondrion]. Genes: Hsd17b10. EC 1.1.1.35, 1.1.1.178
- IMP dehydrogenase (IMPD): IMP + NAD(+) + H2O => XMP + NADH + H(+) [cytoplasm]. Genes: Impdh1 or Impdh2. EC 1.1.1.205
- (S)-3-Hydroxybutanoyl-CoA:NAD oxidoreductase (HACD1x): acetoacetyl-CoA + NADH + H(+) <=> (3S)-3-hydroxybutanoyl-CoA + NAD(+) [peroxisome]. Genes: Hsd17b4 or Ehhadh. EC 1.1.1.35
- 3-Hydroxybutanoyl-CoA:NAD+ oxidoreductase, mitochondria (HACD1m): acetoacetyl-CoA + NADH + H(+) <=> (3S)-3-hydroxybutanoyl-CoA + NAD(+) [mitochondrion]. Genes: (Hadha and Hadhb) or Hadh or Hsd17b10. EC 1.1.1.35, 1.1.1.211
- Retinol dehydrogenase (all-trans) (RDH1): NADH + all-trans-retinal + H(+) <=> all-trans-retinol + NAD(+) [cytoplasm]. Genes: Rdh5 or Rdh1. EC 1.1.1.105, 1.1.1.1
- Retinol dehydrogenase (all-trans,NADPH) (RDH1a): all-trans-retinol + NADP(+) => all-trans-retinal + NADPH + H(+) [cytoplasm]. Genes: Rdh10 or Rdh11 or Rdh12 or Rdh13 or Rdh14 or Rdh8 or Sdr16c5. EC 1.1.1.300
- D sorbitol dehydrogenase D fructose producing (SBTD_D2): D-sorbitol + NAD(+) => NADH + beta-D-fructose + H(+) [cytoplasm]. Genes: Sord. EC 1.1.1.14
- Carbonyl reductase [NADPH] 1 (CBR1): 15-oxoprostaglandin E1 + NADPH + H(+) => NADP(+) + prostaglandin E1 [cytoplasm]. Genes: Cbr1. EC 1.1.1.197
- Carbonyl reductase [NADPH] 1 (CBR2): NADPH + H(+) + prostaglandin E2 => prostaglandin F2alpha + NADP(+) [cytoplasm]. Genes: Cbr1. EC 1.1.1.184, 1.1.1.189
- Isocitrate dehydrogenase NADP (ICDHyp): NADP(+) + isocitrate(3-) => 2-oxoglutarate + NADPH + CO2 [peroxisome]. Genes: Idh1. EC 1.1.1.42
- Isocitrate dehydrogenase (NADP) (ICDHyr): NADP(+) + isocitrate(3-) => 2-oxoglutarate + NADPH + CO2 [cytoplasm]. Genes: Idh1. EC 1.1.1.42
- Isocitrate dehydrogenase NADP (ICDHym): NADP(+) + isocitrate(3-) <=> 2-oxoglutarate + NADPH + CO2 [mitochondrion]. Genes: Idh2. EC 1.1.1.42
- D-Galactose:NADP+ 1-oxidoreductase (GALOR): alpha-D-galactose + NADPH + H(+) <=> galactitol + NADP(+) [cytoplasm]. Genes: Akr1a1 or Akr1b1. EC 1.1.1.21
- L-gulonate 3-dehydrogenase (GULN3D): NADH + 3-dehydro-L-gulonate <=> L-gulonate + NAD(+) [cytoplasm]. EC 1.1.1.45
- D-Lactaldehyde:NAD+ 1-oxidoreductase (LALDO2x): NADH + methylglyoxal => NAD(+) + (R)-lactaldehyde [cytoplasm]. Genes: Akr7a5. EC 1.1.1.78, 1.1.1.79
- D-lactate dehydrogenase (LDH_D): NADH + H(+) + pyruvate <=> NAD(+) + (R)-lactate [cytoplasm]. Genes: Ldhd. EC 1.1.1.28
- Malic enzyme NAD mitochondrial (ME1m): (S)-malate + NAD(+) => NADH + CO2 + pyruvate [mitochondrion]. Genes: Me2. EC 1.1.1.38
- Malate dehydrogenase (MDH): NADH + H(+) + oxaloacetate <=> (S)-malate + NAD(+) [cytoplasm]. Genes: Mdh1b or Mdh1. EC 1.1.1.37
- Malate dehydrogenase mitochondrial (MDHm): NADH + H(+) + oxaloacetate <=> (S)-malate + NAD(+) [mitochondrion]. Genes: Mdh2. EC 1.1.1.37
- Malic enzyme (NADP) (ME2): (S)-malate + NADP(+) => NADPH + CO2 + pyruvate [cytoplasm]. Genes: Me1. EC 1.1.1.40
- Malic enzyme NADP mitochondrial (ME2m): (S)-malate + NADP(+) => NADPH + CO2 + pyruvate [mitochondrion]. Genes: Me2 or Me3. EC 1.1.1.40, 1.1.1.38
- Propane-1,2-diol:NADP+ 1-oxidoreductase (PPDOy): NADPH + (R)-lactaldehyde => (R)-Propane-1,2-diol + NADP(+) [cytoplasm]. Genes: Akr1a1 or Akr1b1 or Akr7a5. EC 1.1.1
- Retinol dehydrogenase (9-cis,NADH) (RDH2): NADH + 9-cis-retinal + H(+) <=> 9-cis-retinol + NAD(+) [cytoplasm]. Genes: Rdh5. EC 1.1.1.315
- L-sulfolactate dehydrogenase (NAD+) (SLDx): NADH + 3-sulfopyruvate <=> NAD(+) + (2S)-3-sulfolactate [cytoplasm]. Genes: Mdh1b or Mdh1. EC 1.1.1.310
- L-sulfolactate dehydrogenase (NAD+), mitochondrial (SLDxm): NADH + 3-sulfopyruvate <=> NAD(+) + (2S)-3-sulfolactate [mitochondrion]. Genes: Mdh2. EC 1.1.1.310
- 3 Dehydrosphinganine reductase (3DSPHR): NADPH + H(+) + 3-oxosphinganine => sphinganine + NADP(+) [cytoplasm]. Genes: Kdsr. EC 1.1.1.102
- Sepiapterin reductase (SPR): 2 NADPH + 2 H(+) + 6-pyruvoyl-5,6,7,8-tetrahydropterin => 5,6,7,8-tetrahydrobiopterin + 2 NADP(+) [cytoplasm]. Genes: Spr. EC 1.1.1.153
- Sepiapterin reductase, nuclear (SPRn): 2 NADPH + 2 H(+) + 6-pyruvoyl-5,6,7,8-tetrahydropterin => 5,6,7,8-tetrahydrobiopterin + 2 NADP(+) [nucleus]. Genes: Spr. EC 1.1.1.153
- 17-beta-hydroxysteroid dehydrogenase (HSD17B2r): androst-4-ene-3,17-dione + NADH + H(+) => testosterone + NAD(+) [endoplasmic reticulum]. Genes: Hsd17b2. EC 1.1.1.239, 1.1.1.62
- Testicular 17-beta-hydroxysteroid dehydrogenase (HSD17B3r): androst-4-ene-3,17-dione + NADPH + H(+) => testosterone + NADP(+) [endoplasmic reticulum]. Genes: Hsd17b3. EC 1.1.1.64
- 17-beta-hydroxysteroid dehydrogenase (HSD17B8r): NADH + estrone + H(+) => NAD(+) + 17beta-estradiol [endoplasmic reticulum]. Genes: Hsd17b2. EC 1.1.1.62, 1.1.1.239
- Xylitol dehydrogenase D xyulose forming (XYLTD_D): NADH + D-xylulose + H(+) <=> NAD(+) + xylitol [cytoplasm]. EC 1.1.1.9, 1.1.1.14
- L-arabinitol 4-dehydrogenase (ABTD): NADH + L-xylulose + H(+) <=> NAD(+) + L-arabinitol [cytoplasm]. EC 1.1.1.12
- Xylulose reductase (XYLUR): NADP(+) + xylitol <=> L-xylulose + NADPH + H(+) [cytoplasm]. Genes: Dcxr. EC 1.1.1.10
- UDPglucose 6-dehydrogenase (UDPGD): UDP-alpha-D-glucose + 2 NAD(+) + H2O => UDP-alpha-D-glucuronate + 2 NADH + 3 H(+) [cytoplasm]. Genes: Ugdh. EC 1.1.1.22
- C-3 sterol dehydrogenase (4-methylzymosterol) (C3STDH1r): NAD(+) + 4beta-methylzymosterol-4alpha-carboxylate => NADH + 3-dehydro-4alpha-methylzymosterol + CO2 [endoplasmic reticulum]. Genes: Nsdhl. EC 1.1.1.170
- glucose-6-phosphate dehydrogenase [NAD(P)(+)] (G6PDH1er_copy1/G6PDH1er_copy2): 6-phospho-D-glucono-1,5-lactone + NADH + H(+) <=> D-glucose 6-phosphate + NAD(+) [endoplasmic reticulum]. Genes: H6pd. EC 1.1.1.363, 1.1.1.47
- Glucuronolactone reductase (GLRASE): D-glucurono-3,6-lactone + NADPH + H(+) <=> L-gulono-1,4-lactone + NADP(+) [cytoplasm]. EC 1.1.1.2, 1.1.1.20
- Gulonate dehydrogenase, endoplasmic reticulum (GULNDer): L-gulonate + NADP(+) <=> D-glucuronate + NADPH [endoplasmic reticulum]. EC 1.1.1.19, 1.1.1.2
- Testicular 17-beta-hydroxysteroid dehydrogenase (HSD17B7r): estrone + NADPH + H(+) => NADP(+) + 17beta-estradiol [endoplasmic reticulum]. Genes: Hsd17b7. EC 1.1.1.62
- Testicular 17-beta-hydroxysteroid dehydrogenase (HSD17B1): NADP(+) + 17beta-estradiol <=> estrone + NADPH + H(+) [cytoplasm]. Genes: Hsd17b1 or Hsd17b8. EC 1.1.1.62, 1.1.1.51
- GDP-L-fucose synthase (GFUCS): GDP-4-dehydro-alpha-D-rhamnose + NADPH + 3 H(+) => GDP-L-fucose + NADP(+) [cytoplasm]. Genes: Gfus. EC 1.1.1.271
- D sorbitol reductase (SBTR): D-glucose + NADPH + H(+) => D-sorbitol + NADP(+) [cytoplasm]. Genes: Akr1a1 or Akr1b1 or Akr7a5. EC 1.1.1.19, 1.1.1.2, 1.1.1.21
- Glucose 6 phosphate dehydrogenase endoplasmic reticulum (G6PDH2er): 6-phospho-D-glucono-1,5-lactone + NADPH + H(+) <=> D-glucose 6-phosphate + NADP(+) [endoplasmic reticulum]. Genes: H6pd. EC 1.1.1.363, 1.1.1.47
- Glucose 6-phosphate dehydrogenase (G6PDH2r): 6-phospho-D-glucono-1,5-lactone + NADPH + H(+) <=> D-glucose 6-phosphate + NADP(+) [cytoplasm]. Genes: G6pdx. EC 1.1.1.49
- R03184 PLUS R00647 (R03184_PLUS_R00647): L-gulono-1,4-lactone + O2 <=> L-ascorbate + H(+) + H2O2 [cytoplasm]. EC 1.1.3.8
- Lacaldehyde reductase (R-propane-1,2-diol forming) (LCARR): NADH + (R)-lactaldehyde => (R)-Propane-1,2-diol + NAD(+) [cytoplasm]. Genes: Akr7a5. EC 1.1.1.77
- 3-Hydroxybutanoate:NAD+ oxidoreductase, mitochondria (BDHm): NADH + H(+) + acetoacetate <=> (R)-3-hydroxybutanoate + NAD(+) [mitochondrion]. Genes: Bdh1. EC 1.1.1.30
- Glycerol 3 phosphate dehydrogenase NAD (G3PD1ir): NADH + H(+) + dihydroxyacetone phosphate <=> NAD(+) + sn-glycerol 3-phosphate [cytoplasm]. Genes: Gpd1. EC 1.1.1.8
- 3 4 hydroxyphenyl lactate formation (34HPLFM): NADH + 3-(4-hydroxyphenyl)pyruvate + H(+) => NAD(+) + (2R)-2-hydroxy-3-(4-hydroxyphenyl)propanoate [mitochondrion]. EC 1.1.1.37, 1.1.1.237
- 3-hydroxypropionate dehydrogenase (3HPPD): NADH + 3-oxopropanoate + H(+) <=> NAD(+) + 3-hydroxypropanoate [cytoplasm]. EC 1.1.1.59
- C-3 sterol dehydrogenase (4-methylzymosterol) (C3STDH1Pr): NADP(+) + 4beta-methylzymosterol-4alpha-carboxylate => NADPH + 3-dehydro-4alpha-methylzymosterol + CO2 [endoplasmic reticulum]. Genes: Nsdhl. EC 1.1.1.170
- Aldo-keto reductase family 1, member C4 (chlordecone reductase; 3-alpha hydroxysteroid dehydrogenase, type I; dihydrodiol dehydrogenase 4) (AKR1C42): NADH + H(+) + 7alpha,12alpha-dihydroxy-5beta-cholestan-3-one => NAD(+) + 5beta-cholestane-3alpha,7alpha,12alpha-triol [cytoplasm]. Genes: Akr1c6. EC 1.1.1.213, 1.1.1.50
- Alcohol dehydrogenase (ethanol, NADP) (ALCD2y): ethanol + NADP(+) => NADPH + H(+) + acetaldehyde [cytoplasm]. Genes: Akr1a1. EC 1.1.1.2
- Aldose reductase (methylglyoxal) (ALR2): NADPH + H(+) + methylglyoxal => NADP(+) + hydroxyacetone [cytoplasm]. Genes: Akr1a1 or Akr1b1 or Akr7a5. EC 1.1.1.2, 1.1.1.21, 1.1.1.n11
- L-2-amino-3-oxobutanoate decarboxylation, mitochondrial (spontaneous) (AOBUTDsm): (2S)-2-amino-3-oxobutanoate + H(+) => aminoacetone + CO2 [mitochondrion]. EC 1.1.1.381
- Formaldehyde dehydrogenase (FALDH): NADH + H(+) + S-formylglutathione <=> formaldehyde + NAD(+) + glutathione [cytoplasm]. Genes: Adh5. EC 1.1.1.284
